L-methionine biosynthesis via de novo pathway in Prauserella rugosa

Class: Amino-acid biosynthesis. Proteins placed by automatic annotation (unreviewed entries).

Sub-pathway: L-homoserine from L-aspartate
Step 1 of 3: aspartate kinase (EC 2.7.2.4). Genes: JD82_03102 (A0A660CD51)
  L-aspartate + ATP = 4-phospho-L-aspartate + ADP [RHEA:23776]
Step 2 of 3: aspartate-semialdehyde dehydrogenase (EC 1.2.1.11). Genes: asd (JD82_03101, A0A660CJR4)
  L-aspartate 4-semialdehyde + phosphate + NADP(+) = 4-phospho-L-aspartate + NADPH + H(+) [RHEA:24284]
Step 3 of 3: homoserine dehydrogenase (EC 1.1.1.3). Genes: JD82_02138 (A0A660CAF9)
  L-homoserine + NAD(+) = L-aspartate 4-semialdehyde + NADH + H(+) [RHEA:15757]
  L-homoserine + NADP(+) = L-aspartate 4-semialdehyde + NADPH + H(+) [RHEA:15761]

Sub-pathway: L-methionine from L-homocysteine (MetE route)
Step 1 of 1: 5-methyltetrahydropteroyltriglutamate--homocysteine S-methyltransferase (EC 2.1.1.14). Genes: metE (JD82_02158, A0A660CF31)
  5-methyltetrahydropteroyltri-L-glutamate + L-homocysteine = tetrahydropteroyltri-L-glutamate + L-methionine [RHEA:21196]

Sub-pathway: L-methionine from L-homocysteine (MetH route)
Step 1 of 1: methionine synthase (EC 2.1.1.13). Genes: JD82_00433 (A0A660CA51), JD82_03132 (A0A660CFT4)
  (6S)-5-methyl-5,6,7,8-tetrahydrofolate + L-homocysteine = (6S)-5,6,7,8-tetrahydrofolate + L-methionine [RHEA:11172]

Not placed at a step:
Other members. Genes: JD82_01225 (A0A660C7D6)
